Pathway: Galactose metabolism - Roseicyclus marinus
KEGG pathway rmai00052
Organism: Roseicyclus marinus (Prokaryotes > Bacteria > Alphaproteobacteria > Roseicyclus)
Genes are placed on KEGG's reference pathway by orthology. The organism may not use every step.
Class: Metabolism > Carbohydrate metabolism

Reactions
- UDP-alpha-D-galactose <=> UDP-glucose. UDP-glucose <=> UDP-alpha-D-galactose (R00291, EC 5.1.3.2). Catalysed by UDP-glucose 4-epimerase: MACH21_33570; UDP-glucose 4-epimerase: wbjB (MACH21_19310).
- 2-Dehydro-3-deoxy-D-galactonate => 2-Dehydro-3-deoxy-6-phospho-D-galactonate. ATP + 2-Dehydro-3-deoxy-D-galactonate <=> ADP + 2-Dehydro-3-deoxy-6-phospho-D-galactonate (R03387, EC 2.7.1.58). Catalysed by 2-dehydro-3-deoxygalactonokinase: MACH21_31480.
- 2-Dehydro-3-deoxy-6-phospho-D-galactonate => D-Glyceraldehyde 3-phosphate. 2-Dehydro-3-deoxy-6-phospho-D-galactonate <=> Pyruvate + D-Glyceraldehyde 3-phosphate (R01064, EC 4.1.2.21). Catalysed by 2-dehydro-3-deoxyphosphogalactonate aldolase: eda_2 (MACH21_31470).
- Galactitol => D-Tagatose. Galactitol + NAD+ <=> D-Tagatose + NADH + H+ (R02928, EC 1.1.1.16). Catalysed by galactitol 2-dehydrogenase / sorbitol dehydrogenase: smoS (MACH21_10050).
- D-Tagatose 6-phosphate <=> D-Tagatose 1,6-bisphosphate. D-Tagatose 6-phosphate + ATP <=> D-Tagatose 1,6-bisphosphate + ADP (R03236, EC 2.7.1.11). Catalysed by 6-phosphofructokinase 2: pfkB (MACH21_15630).
- D-Tagatose 6-phosphate <=> D-Tagatose 1,6-bisphosphate. CTP + D-Tagatose 6-phosphate <=> CDP + D-Tagatose 1,6-bisphosphate (R03237, EC 2.7.1.11). Catalysed by 6-phosphofructokinase 2: pfkB.
- D-Tagatose 6-phosphate <=> D-Tagatose 1,6-bisphosphate. UTP + D-Tagatose 6-phosphate <=> UDP + D-Tagatose 1,6-bisphosphate (R03238, EC 2.7.1.11). Catalysed by 6-phosphofructokinase 2: pfkB.
- D-Tagatose 6-phosphate <=> D-Tagatose 1,6-bisphosphate. ITP + D-Tagatose 6-phosphate <=> IDP + D-Tagatose 1,6-bisphosphate (R03239, EC 2.7.1.11). Catalysed by 6-phosphofructokinase 2: pfkB.
- D-Galactose => D-Galactono-1,4-lactone. D-Galactose + NAD+ <=> D-Galactono-1,4-lactone + NADH + H+ (R01094, EC 1.1.1.48). Catalysed by galactose dehydrogenase: MACH21_31490.
- D-Galactose => D-Galactono-1,4-lactone. D-Galactose + NADP+ <=> D-Galactono-1,4-lactone + NADPH + H+ (R01097, EC 1.1.1.120, 1.1.1.48). Catalysed by galactose dehydrogenase: MACH21_31490.
- alpha-D-Glucose <=> alpha-D-Glucose 6-phosphate. ATP + alpha-D-Glucose <=> ADP + alpha-D-Glucose 6-phosphate (R01786, EC 2.7.1.2). Catalysed by glucokinase: glk (MACH21_14010).
- Galactan => D-Galactose. Galactan + H2O <=> D-Galactose + Galactan (R01105, EC 3.2.1.23). Catalysed by beta-galactosidase: MACH21_31450.
- alpha-D-Galactosyl-(1->3)-1D-myo-inositol <=> D-Galactose + myo-Inositol. alpha-D-Galactosyl-(1->3)-1D-myo-inositol + H2O <=> myo-Inositol + D-Galactose (R01194, EC 3.2.1.22). Catalysed by alpha-galactosidase: MACH21_31500.
- Raffinose => Sucrose. Raffinose + H2O <=> D-Galactose + Sucrose (R01103, EC 3.2.1.22). Catalysed by alpha-galactosidase: MACH21_31500.
- Sucrose => D-Glucose + D-Fructose. Sucrose + H2O <=> D-Fructose + D-Glucose (R00801, EC 3.2.1.20). Catalysed by alpha-glucosidase: aglA (MACH21_14070).
- Melibiose => D-Galactose + D-Glucose. Melibiose + H2O <=> D-Galactose + D-Glucose (R01101, EC 3.2.1.22). Catalysed by alpha-galactosidase: MACH21_31500.
- Stachyose => D-Galactose + Raffinose. Stachyose + H2O <=> Raffinose + D-Galactose (R03634, EC 3.2.1.22). Catalysed by alpha-galactosidase: MACH21_31500.
- D-Gal alpha 1->6D-Gal alpha 1->6D-Glucose => Melibiose + D-Galactose. D-Gal alpha 1->6D-Gal alpha 1->6D-Glucose + H2O <=> D-Galactose + Melibiose (R05549, EC 3.2.1.22). Catalysed by alpha-galactosidase: MACH21_31500.
- D-Glucose 1-phosphate <=> UDP-glucose. UTP + D-Glucose 1-phosphate <=> Diphosphate + UDP-glucose (R00289, EC 2.7.7.9). Catalysed by UTP--glucose-1-phosphate uridylyltransferase: gtaB (MACH21_11480), galU (MACH21_32410).
- 3-beta-D-Galactosyl-sn-glycerol <=> Glycerol + D-Galactose. 3-beta-D-Galactosyl-sn-glycerol + H2O <=> D-Galactose + Glycerol (R01104, EC 3.2.1.22). Catalysed by alpha-galactosidase: MACH21_31500.
- Epimelibiose <=> D-Mannose + D-Galactose. Epimelibiose + H2O <=> D-Mannose + D-Galactose (R01329, EC 3.2.1.22). Catalysed by alpha-galactosidase: MACH21_31500.
- Melibiitol <=> D-Sorbitol + D-Galactose. Melibiitol + H2O <=> D-Sorbitol + D-Galactose (R02926, EC 3.2.1.22). Catalysed by alpha-galactosidase: MACH21_31500.
